Oxidoreductases: acting on CH or CH2 groups (EC 1.17) in the metabolic network rhea_MYCTU of Mycobacterium tuberculosis (strain ATCC 25618 / H37Rv)

- 4-hydroxy-tetrahydrodipicolinate reductase: (2S,4S)-4-hydroxy-2,3,4,5-tetrahydrodipicolinate + NADH + H(+) <=> NAD(+) + (S)-2,3,4,5-tetrahydrodipicolinate + H2O [generic compartment 1]. Genes: dapB. EC 1.17.1.8
- 4-hydroxy-tetrahydrodipicolinate reductase: (2S,4S)-4-hydroxy-2,3,4,5-tetrahydrodipicolinate + NADPH + H(+) <=> NADP(+) + (S)-2,3,4,5-tetrahydrodipicolinate + H2O [generic compartment 1]. Genes: dapB. EC 1.17.1.8
- ribonucleoside-diphosphate reductase: [thioredoxin]-dithiol + a ribonucleoside 5'-diphosphate <=> [thioredoxin]-disulfide + a 2'-deoxyribonucleoside 5'-diphosphate + H2O [generic compartment 1]. Genes: nrdZ or nrdE or nrdF1 or nrdF2. EC 1.17.4.1
- 4-hydroxy-3-methylbut-2-enyl diphosphate reductase: 2 oxidized [2Fe-2S]-[ferredoxin] + isopentenyl diphosphate + H2O <=> 2 reduced [2Fe-2S]-[ferredoxin] + (2E)-4-hydroxy-3-methylbut-2-enyl diphosphate [generic compartment 1]. Genes: Rv3382c or lytB2. EC 1.17.7.4
- 4-hydroxy-3-methylbut-2-enyl diphosphate reductase: 2 oxidized [2Fe-2S]-[ferredoxin] + dimethylallyl diphosphate + H2O <=> 2 reduced [2Fe-2S]-[ferredoxin] + (2E)-4-hydroxy-3-methylbut-2-enyl diphosphate [generic compartment 1]. Genes: Rv3382c or lytB2. EC 1.17.7.4
- (E)-4-hydroxy-3-methylbut-2-enyl-diphosphate synthase (flavodoxin): reduced [flavodoxin] + 2-C-methyl-D-erythritol 2,4-cyclic diphosphate <=> oxidized [flavodoxin] + (2E)-4-hydroxy-3-methylbut-2-enyl diphosphate + H2O [generic compartment 1]. Genes: gcpE. EC 1.17.7.3
